A KEGG organism pathway
Organism: Franconibacter pulveris (Prokaryotes > Bacteria > Enterobacteria > Franconibacter)
Projected from a reference pathway through KEGG orthologs, so not all of it need apply to this organism.

[Genes]
- ppiA (ACBV55_21015): (GenBank) peptidylprolyl isomerase [K03767; EC 5.2.1.8]

The pathway described above: Viral life cycle - HIV-1 - Franconibacter pulveris
KEGG pathway fpul03250
Class: Genetic Information Processing > Information processing in viruses
